Ribosome 30S subunit in Bartonella quintana Toulouse

Genome GCF_000046685.1 (Alphaproteobacteria); 21 of 21 orthologous groups present.

- RpsA, Ribosomal protein S1 (COG0539): BQ_RS00440 (WP_011178920.1, 566 aa)
- RpsB, Ribosomal protein S2 (COG0052): BQ_RS03480 (WP_011179445.1, 257 aa)
- RpsC, Ribosomal protein S3 (COG0092): BQ_RS04050 (WP_011179546.1, 236 aa)
- RpsD, Ribosomal protein S4 or related protein (COG0522): BQ_RS03090 (WP_011179373.1, 205 aa)
- RpsE, Ribosomal protein S5 (COG0098): BQ_RS03995 (WP_011179536.1, 182 aa)
- RpsF, Ribosomal protein S6 (COG0360): BQ_RS02285 (WP_011179238.1, 136 aa)
- RpsG, Ribosomal protein S7 (COG0049): BQ_RS04100 (WP_011179555.1, 156 aa)
- RpsH, Ribosomal protein S8 (COG0096): BQ_RS04010 (WP_011179539.1, 132 aa)
- RpsI, Ribosomal protein S9 (COG0103): BQ_RS03305 (WP_011179412.1, 161 aa)
- RpsJ, Ribosomal protein S10 (COG0051): BQ_RS04085 (WP_004855744.1, 102 aa)
- RpsK, Ribosomal protein S11 (COG0100): BQ_RS03965 (WP_011179530.1, 129 aa)
- RpsL, Ribosomal protein S12 (COG0048): BQ_RS04105 (WP_011179556.1, 123 aa)
- RpsM, Ribosomal protein S13 (COG0099): BQ_RS03970 (WP_011179531.1, 122 aa)
- RpsN, Ribosomal protein S14 (COG0199): BQ_RS04015 (WP_011179540.1, 101 aa)
- RpsO, Ribosomal protein S15P/S13E (COG0184): BQ_RS01000 (WP_011179017.1, 89 aa)
- RpsP, Ribosomal protein S16 (COG0228): BQ_RS06420 (WP_011179914.1, 117 aa)
- RpsQ, Ribosomal protein S17 (COG0186): BQ_RS04035 (WP_011179543.1, 79 aa)
- RpsR, Ribosomal protein S18 (COG0238): BQ_RS02280 (WP_011179237.1, 82 aa)
- RpsS, Ribosomal protein S19 (COG0185): BQ_RS04060 (WP_011179548.1, 92 aa)
- RpsT, Ribosomal protein S20 (COG0268): BQ_RS00555 (WP_011178938.1, 88 aa)
- RpsU, Ribosomal protein S21 (COG0828): BQ_RS00630 (WP_011178953.1, 77 aa)
